Organism: Haloprofundus marisrubri. Proteins placed by automatic annotation (unreviewed entries).

Sub-pathway: L-glutamate from L-proline
Step 1 of 2: proline dehydrogenase (EC 1.5.5.2). Genes: AUR64_06185 (A0A0W1RBI6)
  L-proline + a quinone = (S)-1-pyrroline-5-carboxylate + a quinol + H(+) [RHEA:23784]

Pathway: L-proline degradation into L-glutamate (amino-acid degradation) in Haloprofundus marisrubri.
